Tetrahydrofolate biosynthesis in Zunongwangia mangrovi

Class: Cofactor biosynthesis. Proteins placed by automatic annotation (unreviewed entries).

Sub-pathway: 2-amino-4-hydroxy-6-hydroxymethyl-7,8-dihydropteridine diphosphate from 7,8-dihydroneopterin triphosphate
Step 3 of 4: dihydroneopterin aldolase (EC 4.1.2.25). Genes: SAMN04487907_101511 (A0A1I1DPR7)
  7,8-dihydroneopterin = 6-hydroxymethyl-7,8-dihydropterin + glycolaldehyde [RHEA:10540]

Sub-pathway: 5,6,7,8-tetrahydrofolate from 7,8-dihydrofolate
Step 1 of 1: dihydrofolate reductase (EC 1.5.1.3). Genes: SAMN04487907_1011125 (A0A1I1EVM3)
  (6S)-5,6,7,8-tetrahydrofolate + NADP(+) = 7,8-dihydrofolate + NADPH + H(+) [RHEA:15009]

Not placed at a step:
Other members. Genes: SAMN04487907_1011093 (A0A1I1ES30)
